A KEGG organism pathway
Organism: Brevibacterium luteolum (Prokaryotes > Bacteria > Actinomycetota > Brevibacterium)
Genes are placed on KEGG's reference pathway by orthology. The organism may not use every step.

## Genes
EW640_07590: hypothetical protein [K01934; EC 6.3.3.2]
EW640_01740: serine hydroxymethyltransferase [K00600; EC 2.1.2.1]
EW640_14580: serine hydroxymethyltransferase [K00600; EC 2.1.2.1]
EW640_11110: thymidylate synthase [K00560; EC 2.1.1.45]

The pathway described above: Folate transport and metabolism - Brevibacterium luteolum
KEGG pathway blut04981
Class: Organismal Systems > Digestive system
